Organism: Solanum tuberosum
Source: MapMan bin assignment (Mercator4 v7, UniTato)

Genes assigned to this bin (1):
- Soltu.DM.05G025130

MapMan bin: Protein biosynthesis > organellar translation machinery > aminoacyl-tRNA formation > methionine-tRNA ligase *(OVA1)
Identifier: 17.6.3.15
Parent bin: Protein biosynthesis > organellar translation machinery > aminoacyl-tRNA formation
